Organism: Hymenobacter sediminicola. Proteins placed by automatic annotation (unreviewed entries).

Sub-pathway: L-glutamate from L-proline
Step 2 of 2: L-glutamate gamma-semialdehyde dehydrogenase (EC 1.2.1.88). Genes: pruA (H4317_16400, A0A7G7W5S7)
  L-glutamate 5-semialdehyde + NAD(+) + H2O = L-glutamate + NADH + 2 H(+) [RHEA:30235]

Pathway: L-proline degradation into L-glutamate (amino-acid degradation) in Hymenobacter sediminicola.
